Lipid IV(A) biosynthesis in Chitinophaga arvensicola

Class: Glycolipid biosynthesis. Proteins placed by automatic annotation (unreviewed entries).

Sub-pathway: lipid IV(A) from (3R)-3-hydroxytetradecanoyl-[acyl-carrier-protein] and UDP-N-acetyl-alpha-D-glucosamine
Step 2 of 6: UDP-3-O-acyl-N-acetylglucosamine deacetylase (EC 3.5.1.108); 3-hydroxyacyl-[acyl-carrier-protein] dehydratase (EC 4.2.1.59). Genes: fabZ (SAMN04488122_0087, A0A1I0NCK0)
  a UDP-3-O-[(3R)-3-hydroxyacyl]-N-acetyl-alpha-D-glucosamine + H2O = a UDP-3-O-[(3R)-3-hydroxyacyl]-alpha-D-glucosamine + acetate [RHEA:67816]
  a (3R)-hydroxyacyl-[ACP] = a (2E)-enoyl-[ACP] + H2O [RHEA:13097]
Step 6 of 6: tetraacyldisaccharide 4'-kinase (EC 2.7.1.130). Genes: lpxK (SAMN04488122_3721, A0A1I0S7E1)
  a lipid A disaccharide + ATP = a lipid IVA + ADP + H(+) [RHEA:67840]
